Organism: Bacteroides acidifaciens. Proteins placed by automatic annotation (unreviewed entries).

Other members. Genes: E5356_09350 (A0A4S2AQ65), E5356_00380 (A0A4S2B4J2)

Pathway: Fe-Mo cofactor biosynthesis (cofactor biosynthesis) in Bacteroides acidifaciens.
